Glycogen biosynthesis in Flavobacterium cheongpyeongense

Class: Glycan biosynthesis. Proteins placed by automatic annotation (unreviewed entries).

Member: starch synthase (EC 2.4.1.21). Genes: glgA (DMB65_03230, A0A2V4BT94)
  [(1->4)-alpha-D-glucosyl](n) + ADP-alpha-D-glucose = [(1->4)-alpha-D-glucosyl](n+1) + ADP + H(+) [RHEA:18189]
Other members. Genes: glgB (DMB65_03220, A0A2V4C7S3)
